A KEGG organism pathway
Organism: Strawberry lethal yellows phytoplasma (CPA) (Prokaryotes > Bacteria > Mycoplasmatota > Phytoplasma)
The steps and any description are KEGG's general ones. This genome's genes are matched to them by orthology.

Reaction sequence 1:
1) Pyruvate + Thiamin diphosphate => 2-(alpha-Hydroxyethyl)thiamine diphosphate. Pyruvate + Thiamin diphosphate <=> 2-(alpha-Hydroxyethyl)thiamine diphosphate + CO2 (R00014, EC 1.2.4.1). Catalysed by pyruvate dehydrogenase E1 component subunit alpha: pdhA (SLY_0509); pyruvate dehydrogenase E1 component subunit beta: pdhB (SLY_0510).
2) 2-(alpha-Hydroxyethyl)thiamine diphosphate + Enzyme N6-(lipoyl)lysine <=> [Dihydrolipoyllysine-residue acetyltransferase] S-acetyldihydrolipoyllysine + Thiamin diphosphate (R03270, EC 1.2.4.1). Catalysed by pyruvate dehydrogenase E1 component subunit alpha: pdhA; pyruvate dehydrogenase E1 component subunit beta: pdhB.
3) [Dihydrolipoyllysine-residue acetyltransferase] S-acetyldihydrolipoyllysine => Acetyl-CoA + Enzyme N6-(dihydrolipoyl)lysine. Acetyl-CoA + Enzyme N6-(dihydrolipoyl)lysine <=> CoA + [Dihydrolipoyllysine-residue acetyltransferase] S-acetyldihydrolipoyllysine (R02569, EC 2.3.1.12). Catalysed by pyruvate dehydrogenase E2 component (dihydrolipoyllysine-residue acetyltransferase): pdhC (SLY_0511).
  Alternative to steps 1-3: Pyruvate => Acetyl-CoA. Pyruvate + CoA + NAD+ <=> Acetyl-CoA + CO2 + NADH + H+ (R00209, EC 1.2.1.104). Catalysed by pyruvate dehydrogenase E1 component subunit alpha: pdhA; pyruvate dehydrogenase E1 component subunit beta: pdhB; dihydrolipoyl dehydrogenase: pdhD (SLY_0512); pyruvate dehydrogenase E2 component (dihydrolipoyllysine-residue acetyltransferase): pdhC.
4) Enzyme N6-(dihydrolipoyl)lysine <=> Enzyme N6-(lipoyl)lysine. Enzyme N6-(dihydrolipoyl)lysine + NAD+ <=> Enzyme N6-(lipoyl)lysine + NADH + H+ (R07618, EC 1.8.1.4). Catalysed by dihydrolipoyl dehydrogenase: pdhD.

Further reactions:
  Dihydrolipoylprotein <=> Lipoylprotein. Dihydrolipoylprotein + NAD+ <=> Lipoylprotein + NADH + H+ (R03815, EC 1.8.1.4). Catalysed by dihydrolipoyl dehydrogenase: pdhD.
  (R)-Lipoate => Lipoyl-AMP. ATP + (R)-Lipoate <=> Diphosphate + Lipoyl-AMP (R07770, EC 6.3.1.20). Catalysed by lipoate---protein ligase: lplA (SLY_0331).
  Octanoic acid => [Lipoyl-carrier protein E2]-N6-octanoyl-L-lysine. ATP + Octanoic acid + Lipoyl-carrier protein E2 <=> [Lipoyl-carrier protein E2]-N6-octanoyl-L-lysine + AMP + Diphosphate (R12429, EC 6.3.1.20). Catalysed by lipoate---protein ligase: lplA.
  (R)-Lipoate => Lipoylprotein. ATP + (R)-Lipoate + Glycine cleavage system H <=> Lipoylprotein + AMP + Diphosphate (R12433, EC 6.3.1.20). Catalysed by lipoate---protein ligase: lplA.
  Dihydrolipoate => Dihydrolipoyl-AMP. ATP + Dihydrolipoate <=> Dihydrolipoyl-AMP + Diphosphate (R12434). Catalysed by lipoate---protein ligase: lplA.
  (R)-Lipoate => Enzyme N6-(lipoyl)lysine. ATP + (R)-Lipoate + Lipoyl-carrier protein E2 <=> Enzyme N6-(lipoyl)lysine + AMP + Diphosphate (R12449, EC 6.3.1.20). Catalysed by lipoate---protein ligase: lplA.

Name of this pathway: Lipoic acid metabolism - Strawberry lethal yellows phytoplasma (CPA)
KEGG pathway nzs00785
Class: Metabolism > Metabolism of cofactors and vitamins

Modules complete in this genome:
  Pyruvate oxidation, pyruvate => acetyl-CoA (M00307)
